A KEGG organism pathway
Organism: Methylibium sp. Pch-M (Prokaryotes > Bacteria > Betaproteobacteria > Methylibium)
Genes are placed on KEGG's reference pathway by orthology. The organism may not use every step.
Only part of this genome's gene assignments is listed here.

## Reactions
* Succinate + Quinone => Fumarate + Hydroquinone. Quinone + Succinate <=> Hydroquinone + Fumarate (R02164, EC 1.3.5.1). Catalysed by succinate dehydrogenase flavoprotein subunit: C1M51_16840; succinate dehydrogenase iron-sulfur subunit: sdhB (C1M51_16845); succinate dehydrogenase cytochrome b subunit: sdhC (C1M51_16830); succinate dehydrogenase membrane anchor subunit: sdhD (C1M51_16835).
* Ubiquinone + NADH + H+ => Ubiquinol + NAD+. Ubiquinone + NADH + H+ + 4 H+ <=> Ubiquinol + NAD+ + 4 H+ (R11945, EC 7.1.1.2). Catalysed by NADH-quinone oxidoreductase subunit A: C1M51_01200; NADH-quinone oxidoreductase subunit B: C1M51_01195; NADH-quinone oxidoreductase subunit C: C1M51_01190; NADH-quinone oxidoreductase subunit D: C1M51_01185; NADH-quinone oxidoreductase subunit E: C1M51_01180; NADH-quinone oxidoreductase subunit F: C1M51_01175; NADH-quinone oxidoreductase subunit G: C1M51_01170; NADH-quinone oxidoreductase subunit H: C1M51_01165; NADH-quinone oxidoreductase subunit I: C1M51_01160; NADH-quinone oxidoreductase subunit J: C1M51_01155; NADH-quinone oxidoreductase subunit K: C1M51_01150; NADH-quinone oxidoreductase subunit L: C1M51_01145; NADH-quinone oxidoreductase subunit M: C1M51_01140; NADH-quinone oxidoreductase subunit N: C1M51_01135.

## Other genes on the map
* ccoN (C1M51_15965): cytochrome-c oxidase, cbb3-type subunit I [K00404; EC 7.1.1.9]
* ccoO (C1M51_15960): cytochrome c oxidase cbb3-type subunit II [K00405]
* ccoP (C1M51_15950): cytochrome c oxidase cbb3-type subunit III [K00406]
* petA (C1M51_13295): ubiquinol-cytochrome c reductase iron-sulfur subunit [K00411; EC 7.1.1.8]
* C1M51_13300: cytochrome b [K00412]
* C1M51_15250: cytochrome ubiquinol oxidase subunit I [K00425; EC 7.1.1.7]
* C1M51_15245: cytochrome BD ubiquinol oxidase subunit II [K00426; EC 7.1.1.7]
* ppk1 (C1M51_04640): polyphosphate kinase 1 [K00937; EC 2.7.4.1]
* C1M51_17100: inorganic diphosphatase [K01507; EC 3.6.1.1]
* C1M51_10145: ATP synthase subunit C [K02110]
* C1M51_10160: F0F1 ATP synthase subunit alpha [K02111; EC 7.1.2.2, 7.2.2.1]
* atpD (C1M51_10170): ATP synthase subunit beta [K02112; EC 7.1.2.2, 7.2.2.1]
* C1M51_05480: protoheme IX farnesyltransferase [K02257; EC 2.5.1.141]
* C1M51_05485: heme A synthase [K02259; EC 1.17.99.9]
* ctaD (C1M51_05520): cytochrome c oxidase subunit I [K02274; EC 7.1.1.9]
* coxB (C1M51_05525): cytochrome c oxidase subunit II [K02275; EC 7.1.1.9]
* C1M51_05505: cytochrome c oxidase subunit 3 [K02276; EC 7.1.1.9]
* cyoA (C1M51_00050): ubiquinol oxidase subunit II [K02297; EC 7.1.1.3]
* cyoB (C1M51_00055): cytochrome o ubiquinol oxidase subunit I [K02298; EC 7.1.1.3]
* cyoC (C1M51_00060): cytochrome o ubiquinol oxidase subunit III [K02299]
* cyoD (C1M51_00065): cytochrome o ubiquinol oxidase subunit IV [K02300]
* C1M51_09985: NAD(P)/FAD-dependent oxidoreductase [K03885; EC 1.6.5.9]
* C1M51_13870: FAD-dependent oxidoreductase [K03885; EC 1.6.5.9]
* C1M51_16600: FAD-dependent oxidoreductase [K03885; EC 1.6.5.9]
* C1M51_06360: cytochrome C [K08738]
* ppk2 (C1M51_00340): polyphosphate kinase 2 [K22468; EC 2.7.4.34]

The pathway described above: Oxidative phosphorylation - Methylibium sp. Pch-M
KEGG pathway metp00190
Class: Metabolism > Energy metabolism

## Modules complete in this genome
* Cytochrome c oxidase, cbb3-type (M00156)
* NADH:quinone oxidoreductase, prokaryotes (M00144)
* Succinate dehydrogenase, prokaryotes (M00149)
* Cytochrome bc1 complex respiratory unit (M00151)
* Cytochrome c oxidase, prokaryotes (M00155)
* Cytochrome o ubiquinol oxidase (M00417)
* F-type ATPase, prokaryotes and chloroplasts (M00157)
